Propanoyl-CoA degradation in Sphingomonas changbaiensis NBRC 104936

Class: Metabolic intermediate metabolism. Proteins placed by automatic annotation (unreviewed entries).

Sub-pathway: succinyl-CoA from propanoyl-CoA
Step 1 of 3: propionyl-CoA carboxylase (EC 6.4.1.3). Genes: pccA (SCH01S_20_00170, A0A0E9MNV4)
  propanoyl-CoA + hydrogencarbonate + ATP = (S)-methylmalonyl-CoA + ADP + phosphate + H(+) [RHEA:23720]
